Organism: Ceyx cyanopectus. Proteins placed by automatic annotation (unreviewed entries).

Member: cholesterol monooxygenase (side-chain-cleaving) (EC 1.14.15.6). Genes: Cyp11a1_2 (CEYCYA_R10879, A0A7L4NGL8), Cyp11a1_3 (CEYCYA_R12071, A0A7L4NIS2)
  6 reduced [adrenodoxin] + cholesterol + 3 O2 + 6 H(+) = 4-methylpentanal + pregnenolone + 6 oxidized [adrenodoxin] + 4 H2O [RHEA:35739]

Pathway: C21-steroid hormone metabolism (lipid metabolism) in Ceyx cyanopectus.
